# Xylene degradation - Microbacterium azadirachtae
KEGG pathway maza00622
Organism: Microbacterium azadirachtae (Prokaryotes > Bacteria > Actinomycetota > Microbacterium)
Derived from the reference map by orthology, which does not show that the pathway is active here.
Class: Metabolism > Xenobiotics biodegradation and metabolism

## Reactions
- p-Tolualdehyde => Toluate. p-Tolualdehyde + NADP+ + H2O <=> Toluate + NADPH + H+ (R05289, EC 1.2.1.28). Catalysed by benzaldehyde dehydrogenase (NAD): NFX31_14550.
- 2-Methylbenzaldehyde => o-Toluate. 2-Methylbenzaldehyde + NADP+ + H2O <=> o-Toluate + NADPH + H+ (R05663, EC 1.2.1.28). Catalysed by benzaldehyde dehydrogenase (NAD): NFX31_14550.
- 3-Methylbenzaldehyde => m-Methylbenzoate. 3-Methylbenzaldehyde + NADP+ + H2O <=> m-Methylbenzoate + NADPH + H+ (R05664, EC 1.2.1.28). Catalysed by benzaldehyde dehydrogenase (NAD): NFX31_14550.
- 4-Methylcatechol => 2-Hydroxy-5-methyl-cis,cis-muconic semialdehyde. 4-Methylcatechol + Oxygen <=> 2-Hydroxy-5-methyl-cis,cis-muconic semialdehyde (R05295, EC 1.13.11.2). Catalysed by catechol 2,3-dioxygenase: NFX31_02445.
- 2,3-Dihydroxytoluene => 2-Hydroxy-6-keto-2,4-heptadienoate. 2,3-Dihydroxytoluene + Oxygen <=> 2-Hydroxy-6-keto-2,4-heptadienoate (R04089, EC 1.13.11.2). Catalysed by catechol 2,3-dioxygenase: NFX31_02445.
